A KEGG organism pathway
Organism: Archangium violaceum (Prokaryotes > Bacteria > Myxococcota > Archangium)
Derived from the reference map by orthology, which does not show that the pathway is active here.

## Reaction sequence 1 (genes listed for only part of it)
Step 1: Chorismate <=> Isochorismate (R01717, EC 5.4.4.2). Catalysed by isochorismate synthase: dhbC (JQX13_35805); menaquinone-specific isochorismate synthase: JQX13_39350.
Step 2: Isochorismate => 2-Succinyl-5-enolpyruvyl-6-hydroxy-3-cyclohexene-1-carboxylate. Isochorismate + 2-Oxoglutarate <=> 2-Succinyl-5-enolpyruvyl-6-hydroxy-3-cyclohexene-1-carboxylate + CO2 (R08165, EC 2.2.1.9). Catalysed by 2-succinyl-5-enolpyruvyl-6-hydroxy-3-cyclohexene-1-carboxylate synthase: menD (JQX13_39355).
Step 3: 2-Succinyl-5-enolpyruvyl-6-hydroxy-3-cyclohexene-1-carboxylate => (1R,6R)-6-Hydroxy-2-succinylcyclohexa-2,4-diene-1-carboxylate. 2-Succinyl-5-enolpyruvyl-6-hydroxy-3-cyclohexene-1-carboxylate <=> (1R,6R)-6-Hydroxy-2-succinylcyclohexa-2,4-diene-1-carboxylate + Pyruvate (R08166, EC 4.2.99.20). Catalysed by 2-succinyl-6-hydroxy-2,4-cyclohexadiene-1-carboxylate synthase: menH (JQX13_39360).
Step 4: (1R,6R)-6-Hydroxy-2-succinylcyclohexa-2,4-diene-1-carboxylate => 2-Succinylbenzoate. 2-Succinylbenzoate + H2O <=> (1R,6R)-6-Hydroxy-2-succinylcyclohexa-2,4-diene-1-carboxylate (R04031, EC 4.2.1.113). Catalysed by o-succinylbenzoate synthase: JQX13_39370.
Step 5: 2-Succinylbenzoate => 2-Succinylbenzoyl-CoA. ATP + 2-Succinylbenzoate + CoA <=> AMP + Diphosphate + 2-Succinylbenzoyl-CoA (R04030, EC 6.2.1.26). Catalysed by o-succinylbenzoate---CoA ligase: menE (JQX13_39375).
Step 6: 2-Succinylbenzoyl-CoA <=> 1,4-Dihydroxy-2-naphthoyl-CoA. 2-Succinylbenzoyl-CoA <=> 1,4-Dihydroxy-2-naphthoyl-CoA + H2O (R07263, EC 4.1.3.36). Catalysed by naphthoate synthase: JQX13_37930.
Step 7: 1,4-Dihydroxy-2-naphthoyl-CoA => 1,4-Dihydroxy-2-naphthoate. Reaction R07262. No gene is listed for this step.
Step 8: 1,4-Dihydroxy-2-naphthoate + all-trans-Polyprenyl diphosphate => Demethylmenaquinol. all-trans-Polyprenyl diphosphate + 1,4-Dihydroxy-2-naphthoate <=> Demethylmenaquinol + Diphosphate + CO2 (R10757, EC 2.5.1.74). Catalysed by 1,4-dihydroxy-2-naphthoate polyprenyltransferase: JQX13_39365.
Step 9: Demethylmenaquinol => Menaquinol. Demethylmenaquinol + S-Adenosyl-L-methionine <=> Menaquinol + S-Adenosyl-L-homocysteine (R09736, EC 2.1.1.163). Catalysed by demethylmenaquinone methyltransferase / 2-methoxy-6-polyprenyl-1,4-benzoquinol methylase: ubiE (JQX13_39345).

## Further reactions
- 2-Methoxy-6-all-trans-polyprenyl-1,4-benzoquinol => 5-Methoxy-2-methyl-3-(all-trans-polyprenyl)benzene-1,4-diol. S-Adenosyl-L-methionine + 2-Methoxy-6-all-trans-polyprenyl-1,4-benzoquinol <=> S-Adenosyl-L-homocysteine + 5-Methoxy-2-methyl-3-(all-trans-polyprenyl)benzene-1,4-diol (R09737, EC 2.1.1.201). Catalysed by demethylmenaquinone methyltransferase / 2-methoxy-6-polyprenyl-1,4-benzoquinol methylase: ubiE.
- Chorismate <=> 4-Hydroxybenzoate. 4-Hydroxybenzoate + Pyruvate <=> Chorismate (R01302, EC 4.1.3.40). Catalysed by chorismate lyase: JQX13_16230.
- Phylloquinone => Phylloquinol. Phylloquinone + NADH + H+ <=> Phylloquinol + NAD+ (R03816, EC 1.6.5.2). Catalysed by NAD(P)H dehydrogenase (quinone): JQX13_38635.
- Menaquinone => Menaquinol. Menaquinone + H+ + NADH <=> Menaquinol + NAD+ (R02964, EC 1.6.5.2). Catalysed by NAD(P)H dehydrogenase (quinone): JQX13_38635.
- 3-(4-Hydroxyphenyl)pyruvate => Homogentisate. 3-(4-Hydroxyphenyl)pyruvate + Oxygen <=> Homogentisate + CO2 (R02521, EC 1.13.11.27). Catalysed by 4-hydroxyphenylpyruvate dioxygenase: hppD (JQX13_01840).
- 2-Polyprenyl-6-methoxy-1,4-benzoquinone + S-Adenosyl-L-methionine <=> 2-Polyprenyl-3-methyl-6-methoxy-1,4-benzoquinone + S-Adenosyl-L-homocysteine (R08774). Catalysed by demethylmenaquinone methyltransferase / 2-methoxy-6-polyprenyl-1,4-benzoquinol methylase: ubiE.

The pathway described above: Ubiquinone and other terpenoid-quinone biosynthesis - Archangium violaceum
KEGG pathway avm00130
Class: Metabolism > Metabolism of cofactors and vitamins

Ubiquinone (UQ), also called coenzyme Q, and plastoquinone (PQ) are electron carriers in oxidative phosphorylation and photosynthesis, respectively. The quinoid nucleus of ubiquinone is derived from the shikimate pathway; 4-hydroxybenzoate is directly formed from chorismate in bacteria, while it can be formed from either chorismate or tyrosine in yeast. The following biosynthesis of terpenoid moiety involves reactions of prenylation, decarboxylation, and three hydroxylations alternating with three methylations. The order of these reactions are somewhat different between bacteria and yeast. Phylloquinone (vitamin K1), menaquinone (vitamin K2), and tocopherol (vitamin E) are fat-soluble vitamins. Phylloquinone is a compound present in all photosynthetic plants serving as a cofactor for photosystem I-mediated electron transport. Menaquinone is an obligatory component of the electron-transfer pathway in bacteria.
